# Lysine degradation - Vibrio nigripulchritudo
KEGG pathway vni00310
Organism: Vibrio nigripulchritudo (Prokaryotes > Bacteria > other Gammaproteobacteria > Vibrio)
The steps and any description are KEGG's general ones. This genome's genes are matched to them by orthology.
Class: Metabolism > Amino acid metabolism

## Reactions
5-Oxopentanoate <=> Glutarate. 5-Oxopentanoate + NAD+ + H2O <=> Glutarate + NADH + H+ (R02401, EC 1.2.1.20). Catalysed by succinate-semialdehyde dehydrogenase / glutarate-semialdehyde dehydrogenase: VIBNI_A1507, gabD (VIBNI_B0746), VIBNI_B0977, gabD (VIBNI_B1924), gabD (VIBNI_B1977).
(S)-2-Hydroxyglutarate => 2-Oxoglutarate. (S)-2-Hydroxyglutarate + Quinone <=> 2-Oxoglutarate + Hydroquinone (R12217, EC 1.1.5.13). Catalysed by (S)-2-hydroxyglutarate dehydrogenase: VIBNI_B1498.
Crotonoyl-CoA => (S)-3-Hydroxybutanoyl-CoA. (S)-3-Hydroxybutanoyl-CoA <=> Crotonoyl-CoA + H2O (R03026, EC 4.2.1.17). Catalysed by 3-hydroxyacyl-CoA dehydrogenase / enoyl-CoA hydratase / 3-hydroxybutyryl-CoA epimerase: fadJ (VIBNI_A0766); 3-hydroxyacyl-CoA dehydrogenase / enoyl-CoA hydratase / 3-hydroxybutyryl-CoA epimerase / enoyl-CoA isomerase: fadB (VIBNI_A0032).
(S)-3-Hydroxybutanoyl-CoA <=> Acetoacetyl-CoA. (S)-3-Hydroxybutanoyl-CoA + NAD+ <=> Acetoacetyl-CoA + NADH + H+ (R01975, EC 1.1.1.35). Catalysed by 3-hydroxyacyl-CoA dehydrogenase / enoyl-CoA hydratase / 3-hydroxybutyryl-CoA epimerase: fadJ; 3-hydroxyacyl-CoA dehydrogenase / enoyl-CoA hydratase / 3-hydroxybutyryl-CoA epimerase / enoyl-CoA isomerase: fadB.
Acetoacetyl-CoA => Acetyl-CoA. 2 Acetyl-CoA <=> CoA + Acetoacetyl-CoA (R00238, EC 2.3.1.9). Catalysed by acetyl-CoA C-acetyltransferase: phbA (VIBNI_A1234), phbA (VIBNI_B0465), phbA (VIBNI_B1306).
L-Lysine <=> D-Lysine (R00460, EC 5.1.1.10). Catalysed by amino-acid racemase: VIBNI_B1517; amino-acid racemase: VIBNI_A2139.
(R)-2-Hydroxyglutarate <=> 2-Oxoglutarate (R13036, EC 1.1.-.-). Catalysed by (R)-2-hydroxyglutarate dehydrogenase: VIBNI_A1169.
[Dihydrolipoyllysine-residue succinyltransferase] S-glutaryldihydrolipoyllysine => Glutaryl-CoA. Glutaryl-CoA + Enzyme N6-(dihydrolipoyl)lysine <=> CoA + [Dihydrolipoyllysine-residue succinyltransferase] S-glutaryldihydrolipoyllysine (R02571, EC 2.3.1.61). Catalysed by 2-oxoglutarate dehydrogenase E2 component (dihydrolipoamide succinyltransferase): sucB (VIBNI_A2562).
Enzyme N6-(dihydrolipoyl)lysine => Enzyme N6-(lipoyl)lysine. Enzyme N6-(dihydrolipoyl)lysine + NAD+ <=> Enzyme N6-(lipoyl)lysine + NADH + H+ (R07618, EC 1.8.1.4). Catalysed by dihydrolipoyl dehydrogenase: lpd (VIBNI_A0183), VIBNI_A3589.
Acetoacetate + Butanoyl-CoA => Acetoacetyl-CoA. Butanoyl-CoA + Acetoacetate <=> Butanoic acid + Acetoacetyl-CoA (R01365, EC 2.8.3.9). Catalysed by acetate CoA/acetoacetate CoA-transferase alpha subunit: ctfA (VIBNI_B0464); acetate CoA/acetoacetate CoA-transferase beta subunit: ctfB (VIBNI_B0463).
4-Trimethylammoniobutanal => 4-Trimethylammoniobutanoate. 4-Trimethylammoniobutanal + NAD+ + H2O <=> 4-Trimethylammoniobutanoate + NADH + H+ (R03283, EC 1.2.1.3). Catalysed by aldehyde dehydrogenase (NAD+): VIBNI_A0852, VIBNI_A0960, cddD (VIBNI_A1233).
